Biotin biosynthesis in Crocosphaera chwakensis CCY0110

Class: Cofactor biosynthesis. Proteins placed by automatic annotation (unreviewed entries).

Sub-pathway: biotin from 7,8-diaminononanoate
Step 1 of 2: dethiobiotin synthase (EC 6.3.3.3). Genes: bioD (CY0110_28554, A3IML9)
  (7R,8S)-7,8-diammoniononanoate + CO2 + ATP = (4R,5S)-dethiobiotin + ADP + phosphate + 3 H(+) [RHEA:15805]
  (7R,8S)-8-amino-7-(carboxyamino)nonanoate + ATP = (4R,5S)-dethiobiotin + ADP + phosphate + H(+) [RHEA:63684]
Step 2 of 2: biotin synthase (EC 2.8.1.6). Genes: bioB (CY0110_07559, A3INZ7)
  (4R,5S)-dethiobiotin + (sulfur carrier)-SH + 2 reduced [2Fe-2S]-[ferredoxin] + 2 S-adenosyl-L-methionine = (sulfur carrier)-H + biotin + 2 5'-deoxyadenosine + 2 L-methionine + 2 oxidized [2Fe-2S]-[ferredoxin] [RHEA:22060]

Not placed at a step:
Member: 8-amino-7-oxononanoate carboxylating dehydrogenase (EC 2.6.1.121). Genes: bioU (CY0110_13933, A3IUC0)
  (8S)-8-amino-7-oxononanoate + L-lysyl-[protein] + NADPH + H(+) = N(6)-[(2S,3R)-2-amino-8-carboxyoctan-3-yl]-L-lysyl-[protein] + NADP(+) + H2O [RHEA:63664]
  N(6)-[(2S,3R)-2-amino-8-carboxyoctan-3-yl]-L-lysyl-[protein] + CO2 + NADP(+) + H2O = (7R,8S)-8-amino-7-(carboxyamino)nonanoate + (S)-2-amino-6-oxohexanoyl-[protein] + NADPH + 3 H(+) [RHEA:63668]
  (8S)-8-amino-7-oxononanoate + L-lysyl-[protein] + CO2 = (7R,8S)-8-amino-7-(carboxyamino)nonanoate + (S)-2-amino-6-oxohexanoyl-[protein] + 2 H(+) [RHEA:63660]
  N(6)-[(2S,3R)-2-amino-8-carboxyoctan-3-yl]-L-lysyl-[protein] + CO2 + NAD(+) + H2O = (7R,8S)-8-amino-7-(carboxyamino)nonanoate + (S)-2-amino-6-oxohexanoyl-[protein] + NADH + 3 H(+) [RHEA:63676]
  (8S)-8-amino-7-oxononanoate + L-lysyl-[protein] + NADH + H(+) = N(6)-[(2S,3R)-2-amino-8-carboxyoctan-3-yl]-L-lysyl-[protein] + NAD(+) + H2O [RHEA:63672]
